Organism: Prunus mume
Source: PlantRegMap (part 1 of 3)
Method: promoter scan with the factor's binding motif, no further support

Genes with the motif in their promoter (5665):
AG, CBF, ERS1, LOC103318533, LOC103318543, LOC103318547, LOC103318549, LOC103318552, LOC103318558, LOC103318559, LOC103318566, LOC103318597, LOC103318610, LOC103318613, LOC103318615, LOC103318624, LOC103318625, LOC103318626, LOC103318634, LOC103318641, LOC103318646, LOC103318647, LOC103318679, LOC103318686, LOC103318688,
LOC103318707, LOC103318708, LOC103318714, LOC103318715, LOC103318722, LOC103318726, LOC103318728, LOC103318732, LOC103318734, LOC103318735, LOC103318739, LOC103318746, LOC103318751, LOC103318752, LOC103318757, LOC103318768, LOC103318776, LOC103318779, LOC103318787, LOC103318794, LOC103318800, LOC103318804, LOC103318809, LOC103318813, LOC103318819,
LOC103318821, LOC103318825, LOC103318827, LOC103318830, LOC103318834, LOC103318835, LOC103318837, LOC103318843, LOC103318848, LOC103318857, LOC103318859, LOC103318861, LOC103318862, LOC103318864, LOC103318866, LOC103318872, LOC103318887, LOC103318891, LOC103318892, LOC103318894, LOC103318895, LOC103318904, LOC103318905, LOC103318907, LOC103318908,
LOC103318927, LOC103318934, LOC103318940, LOC103318941, LOC103318942, LOC103318947, LOC103318950, LOC103318955, LOC103318959, LOC103318960, LOC103318985, LOC103318988, LOC103318990, LOC103318992, LOC103318995, LOC103319007, LOC103319027, LOC103319030, LOC103319038, LOC103319045, LOC103319048, LOC103319049, LOC103319055, LOC103319060, LOC103319063,
LOC103319067, LOC103319068, LOC103319090, LOC103319100, LOC103319106, LOC103319108, LOC103319122, LOC103319124, LOC103319131, LOC103319135, LOC103319136, LOC103319142, LOC103319143, LOC103319148, LOC103319149, LOC103319150, LOC103319155, LOC103319156, LOC103319157, LOC103319159, LOC103319165, LOC103319170, LOC103319174, LOC103319175, LOC103319183,
LOC103319184, LOC103319188, LOC103319189, LOC103319193, LOC103319200, LOC103319203, LOC103319207, LOC103319212, LOC103319215, LOC103319216, LOC103319226, LOC103319229, LOC103319236, LOC103319243, LOC103319245, LOC103319252, LOC103319263, LOC103319272, LOC103319275, LOC103319284, LOC103319295, LOC103319304, LOC103319306, LOC103319307, LOC103319308,
LOC103319309, LOC103319322, LOC103319324, LOC103319325, LOC103319326, LOC103319328, LOC103319334, LOC103319350, LOC103319363, LOC103319365, LOC103319369, LOC103319370, LOC103319373, LOC103319375, LOC103319380, LOC103319393, LOC103319395, LOC103319399, LOC103319403, LOC103319407, LOC103319410, LOC103319414, LOC103319419, LOC103319421, LOC103319422,
LOC103319424, LOC103319427, LOC103319430, LOC103319434, LOC103319442, LOC103319445, LOC103319448, LOC103319449, LOC103319453, LOC103319465, LOC103319470, LOC103319471, LOC103319473, LOC103319478, LOC103319481, LOC103319485, LOC103319492, LOC103319493, LOC103319502, LOC103319507, LOC103319509, LOC103319512, LOC103319517, LOC103319522, LOC103319527,
LOC103319531, LOC103319555, LOC103319561, LOC103319564, LOC103319566, LOC103319569, LOC103319572, LOC103319577, LOC103319587, LOC103319598, LOC103319602, LOC103319607, LOC103319609, LOC103319611, LOC103319614, LOC103319615, LOC103319616, LOC103319623, LOC103319630, LOC103319634, LOC103319640, LOC103319642, LOC103319644, LOC103319646, LOC103319648,
LOC103319650, LOC103319652, LOC103319663, LOC103319666, LOC103319671, LOC103319676, LOC103319695, LOC103319697, LOC103319699, LOC103319703, LOC103319716, LOC103319722, LOC103319725, LOC103319726, LOC103319727, LOC103319729, LOC103319731, LOC103319734, LOC103319736, LOC103319742, LOC103319756, LOC103319757, LOC103319766, LOC103319769, LOC103319771,
LOC103319775, LOC103319784, LOC103319790, LOC103319792, LOC103319798, LOC103319799, LOC103319801, LOC103319803, LOC103319809, LOC103319814, LOC103319816, LOC103319820, LOC103319832, LOC103319834, LOC103319837, LOC103319841, LOC103319847, LOC103319853, LOC103319854, LOC103319855, LOC103319858, LOC103319860, LOC103319881, LOC103319888, LOC103319892,
LOC103319898, LOC103319903, LOC103319905, LOC103319921, LOC103319922, LOC103319935, LOC103319945, LOC103319948, LOC103319952, LOC103319953, LOC103319958, LOC103319964, LOC103319978, LOC103319980, LOC103319981, LOC103319995, LOC103319996, LOC103319999, LOC103320004, LOC103320007, LOC103320030, LOC103320031, LOC103320036, LOC103320037, LOC103320039,
LOC103320041, LOC103320043, LOC103320044, LOC103320051, LOC103320054, LOC103320057, LOC103320058, LOC103320060, LOC103320068, LOC103320077, LOC103320080, LOC103320081, LOC103320085, LOC103320086, LOC103320087, LOC103320089, LOC103320092, LOC103320094, LOC103320095, LOC103320099, LOC103320103, LOC103320106, LOC103320107, LOC103320108, LOC103320111,
LOC103320112, LOC103320125, LOC103320127, LOC103320128, LOC103320132, LOC103320134, LOC103320137, LOC103320143, LOC103320147, LOC103320148, LOC103320154, LOC103320175, LOC103320177, LOC103320192, LOC103320212, LOC103320214, LOC103320223, LOC103320224, LOC103320230, LOC103320232, LOC103320235, LOC103320242, LOC103320244, LOC103320248, LOC103320250,
LOC103320251, LOC103320252, LOC103320253, LOC103320259, LOC103320260, LOC103320274, LOC103320278, LOC103320289, LOC103320297, LOC103320306, LOC103320307, LOC103320310, LOC103320311, LOC103320315, LOC103320319, LOC103320322, LOC103320323, LOC103320337, LOC103320342, LOC103320345, LOC103320351, LOC103320361, LOC103320365, LOC103320370, LOC103320372,
LOC103320374, LOC103320382, LOC103320384, LOC103320387, LOC103320390, LOC103320400, LOC103320412, LOC103320414, LOC103320416, LOC103320420, LOC103320430, LOC103320434, LOC103320437, LOC103320446, LOC103320448, LOC103320460, LOC103320462, LOC103320464, LOC103320480, LOC103320482, LOC103320483, LOC103320490, LOC103320492, LOC103320498, LOC103320499,
LOC103320510, LOC103320511, LOC103320517, LOC103320525, LOC103320526, LOC103320527, LOC103320533, LOC103320540, LOC103320542, LOC103320545, LOC103320556, LOC103320557, LOC103320560, LOC103320564, LOC103320565, LOC103320575, LOC103320577, LOC103320582, LOC103320584, LOC103320585, LOC103320586, LOC103320587, LOC103320592, LOC103320597, LOC103320603,
LOC103320606, LOC103320621, LOC103320623, LOC103320628, LOC103320629, LOC103320642, LOC103320646, LOC103320647, LOC103320649, LOC103320650, LOC103320651, LOC103320653, LOC103320665, LOC103320670, LOC103320673, LOC103320674, LOC103320682, LOC103320686, LOC103320689, LOC103320691, LOC103320692, LOC103320693, LOC103320694, LOC103320695, LOC103320700,
LOC103320702, LOC103320705, LOC103320714, LOC103320716, LOC103320718, LOC103320720, LOC103320730, LOC103320731, LOC103320732, LOC103320736, LOC103320741, LOC103320745, LOC103320746, LOC103320747, LOC103320752, LOC103320753, LOC103320757, LOC103320758, LOC103320762, LOC103320767, LOC103320786, LOC103320788, LOC103320791, LOC103320792, LOC103320794,
LOC103320795, LOC103320798, LOC103320804, LOC103320808, LOC103320812, LOC103320813, LOC103320821, LOC103320823, LOC103320829, LOC103320836, LOC103320839, LOC103320847, LOC103320859, LOC103320861, LOC103320863, LOC103320867, LOC103320870, LOC103320872, LOC103320877, LOC103320878, LOC103320879, LOC103320881, LOC103320882, LOC103320889, LOC103320894,
LOC103320895, LOC103320896, LOC103320909, LOC103320911, LOC103320916, LOC103320919, LOC103320920, LOC103320934, LOC103320935, LOC103320936, LOC103320938, LOC103320941, LOC103320944, LOC103320945, LOC103320946, LOC103320949, LOC103320952, LOC103320954, LOC103320956, LOC103320957, LOC103320962, LOC103320966, LOC103320970, LOC103320972, LOC103320977,
LOC103320979, LOC103320981, LOC103320986, LOC103320990, LOC103320999, LOC103321001, LOC103321007, LOC103321008, LOC103321011, LOC103321024, LOC103321026, LOC103321029, LOC103321030, LOC103321031, LOC103321034, LOC103321043, LOC103321044, LOC103321045, LOC103321046, LOC103321059, LOC103321061, LOC103321062, LOC103321065, LOC103321073, LOC103321075,
LOC103321076, LOC103321083, LOC103321106, LOC103321108, LOC103321110, LOC103321114, LOC103321115, LOC103321124, LOC103321128, LOC103321131, LOC103321134, LOC103321135, LOC103321138, LOC103321150, LOC103321152, LOC103321159, LOC103321161, LOC103321169, LOC103321173, LOC103321177, LOC103321182, LOC103321187, LOC103321188, LOC103321192, LOC103321203,
LOC103321205, LOC103321209, LOC103321215, LOC103321216, LOC103321219, LOC103321226, LOC103321231, LOC103321234, LOC103321237, LOC103321243, LOC103321258, LOC103321260, LOC103321270, LOC103321274, LOC103321281, LOC103321288, LOC103321292, LOC103321295, LOC103321296, LOC103321301, LOC103321304, LOC103321307, LOC103321314, LOC103321316, LOC103321322,
LOC103321326, LOC103321341, LOC103321348, LOC103321349, LOC103321353, LOC103321361, LOC103321363, LOC103321364, LOC103321367, LOC103321368, LOC103321369, LOC103321384, LOC103321387, LOC103321401, LOC103321410, LOC103321411, LOC103321430, LOC103321433, LOC103321438, LOC103321450, LOC103321455, LOC103321456, LOC103321462, LOC103321463, LOC103321469,
LOC103321470, LOC103321482, LOC103321485, LOC103321488, LOC103321506, LOC103321510, LOC103321513, LOC103321514, LOC103321519, LOC103321521, LOC103321524, LOC103321525, LOC103321526, LOC103321528, LOC103321530, LOC103321536, LOC103321541, LOC103321543, LOC103321546, LOC103321565, LOC103321571, LOC103321574, LOC103321579, LOC103321587, LOC103321593,
LOC103321594, LOC103321599, LOC103321600, LOC103321602, LOC103321603, LOC103321604, LOC103321605, LOC103321610, LOC103321620, LOC103321621, LOC103321629, LOC103321645, LOC103321646, LOC103321647, LOC103321648, LOC103321657, LOC103321659, LOC103321660, LOC103321666, LOC103321670, LOC103321673, LOC103321675, LOC103321680, LOC103321685, LOC103321695,
LOC103321701, LOC103321703, LOC103321705, LOC103321709, LOC103321721, LOC103321722, LOC103321726, LOC103321727, LOC103321728, LOC103321730, LOC103321748, LOC103321758, LOC103321766, LOC103321772, LOC103321796, LOC103321801, LOC103321807, LOC103321813, LOC103321818, LOC103321819, LOC103321823, LOC103321833, LOC103321834, LOC103321836, LOC103321838,
LOC103321840, LOC103321845, LOC103321847, LOC103321854, LOC103321858, LOC103321860, LOC103321863, LOC103321865, LOC103321867, LOC103321870, LOC103321879, LOC103321881, LOC103321885, LOC103321886, LOC103321890, LOC103321891, LOC103321895, LOC103321902, LOC103321903, LOC103321904, LOC103321916, LOC103321918, LOC103321919, LOC103321924, LOC103321930,
LOC103321944, LOC103321954, LOC103321955, LOC103321956, LOC103321965, LOC103321967, LOC103321970, LOC103321981, LOC103321986, LOC103321988, LOC103321990, LOC103321994, LOC103322015, LOC103322020, LOC103322025, LOC103322031, LOC103322036, LOC103322037, LOC103322039, LOC103322043, LOC103322048, LOC103322049, LOC103322055, LOC103322060, LOC103322061,
LOC103322064, LOC103322065, LOC103322071, LOC103322074, LOC103322077, LOC103322078, LOC103322090, LOC103322091, LOC103322114, LOC103322118, LOC103322119, LOC103322120, LOC103322128, LOC103322136, LOC103322139, LOC103322141, LOC103322143, LOC103322144, LOC103322145, LOC103322146, LOC103322148, LOC103322149, LOC103322164, LOC103322165, LOC103322167,
LOC103322169, LOC103322175, LOC103322179, LOC103322183, LOC103322184, LOC103322187, LOC103322188, LOC103322191, LOC103322195, LOC103322196, LOC103322198, LOC103322200, LOC103322202, LOC103322216, LOC103322223, LOC103322231, LOC103322233, LOC103322239, LOC103322243, LOC103322247, LOC103322249, LOC103322252, LOC103322254, LOC103322255, LOC103322258,
LOC103322259, LOC103322262, LOC103322263, LOC103322265, LOC103322275, LOC103322278, LOC103322287, LOC103322289, LOC103322290, LOC103322297, LOC103322300, LOC103322301, LOC103322302, LOC103322316, LOC103322317, LOC103322322, LOC103322327, LOC103322331, LOC103322344, LOC103322355, LOC103322358, LOC103322361, LOC103322363, LOC103322374, LOC103322378,
LOC103322385, LOC103322386, LOC103322388, LOC103322396, LOC103322402, LOC103322404, LOC103322410, LOC103322427, LOC103322439, LOC103322442, LOC103322446, LOC103322454, LOC103322458, LOC103322460, LOC103322461, LOC103322462, LOC103322463, LOC103322470, LOC103322475, LOC103322476, LOC103322478, LOC103322479, LOC103322482, LOC103322495, LOC103322500,
LOC103322507, LOC103322508, LOC103322510, LOC103322512, LOC103322518, LOC103322520, LOC103322526, LOC103322534, LOC103322535, LOC103322541, LOC103322542, LOC103322559, LOC103322563, LOC103322565, LOC103322568, LOC103322569, LOC103322574, LOC103322576, LOC103322581, LOC103322589, LOC103322595, LOC103322596, LOC103322598, LOC103322614, LOC103322631,
LOC103322639, LOC103322641, LOC103322644, LOC103322645, LOC103322647, LOC103322649, LOC103322654, LOC103322655, LOC103322656, LOC103322657, LOC103322660, LOC103322663, LOC103322665, LOC103322670, LOC103322673, LOC103322679, LOC103322685, LOC103322695, LOC103322704, LOC103322709, LOC103322710, LOC103322717, LOC103322721, LOC103322724, LOC103322732,
LOC103322742, LOC103322754, LOC103322764, LOC103322769, LOC103322772, LOC103322773, LOC103322787, LOC103322796, LOC103322797, LOC103322802, LOC103322815, LOC103322816, LOC103322820, LOC103322824, LOC103322829, LOC103322838, LOC103322839, LOC103322841, LOC103322843, LOC103322844, LOC103322845, LOC103322846, LOC103322849, LOC103322857, LOC103322860,
LOC103322870, LOC103322879, LOC103322880, LOC103322882, LOC103322883, LOC103322892, LOC103322896, LOC103322899, LOC103322903, LOC103322915, LOC103322920, LOC103322924, LOC103322927, LOC103322928, LOC103322932, LOC103322933, LOC103322940, LOC103322951, LOC103322963, LOC103322968, LOC103322973, LOC103322979, LOC103322980, LOC103322983, LOC103322987,
LOC103322991, LOC103322993, LOC103322995, LOC103323004, LOC103323005, LOC103323020, LOC103323021, LOC103323023, LOC103323039, LOC103323040, LOC103323043, LOC103323053, LOC103323061, LOC103323108, LOC103323125, LOC103323126, LOC103323139, LOC103323141, LOC103323142, LOC103323164, LOC103323165, LOC103323166, LOC103323169, LOC103323171, LOC103323172,
LOC103323180, LOC103323185, LOC103323190, LOC103323194, LOC103323196, LOC103323203, LOC103323208, LOC103323211, LOC103323214, LOC103323215, LOC103323220, LOC103323223, LOC103323226, LOC103323231, LOC103323237, LOC103323238, LOC103323244, LOC103323247, LOC103323261, LOC103323263, LOC103323271, LOC103323277, LOC103323291, LOC103323298, LOC103323300,
LOC103323301, LOC103323306, LOC103323310, LOC103323313, LOC103323317, LOC103323324, LOC103323325, LOC103323334, LOC103323337, LOC103323342, LOC103323354, LOC103323367, LOC103323369, LOC103323371, LOC103323372, LOC103323382, LOC103323383, LOC103323391, LOC103323396, LOC103323400, LOC103323416, LOC103323424, LOC103323426, LOC103323427, LOC103323430,
LOC103323433, LOC103323438, LOC103323439, LOC103323440, LOC103323448, LOC103323453, LOC103323469, LOC103323472, LOC103323480, LOC103323494, LOC103323495, LOC103323497, LOC103323500, LOC103323507, LOC103323512, LOC103323516, LOC103323520, LOC103323525, LOC103323526, LOC103323533, LOC103323535, LOC103323537, LOC103323538, LOC103323541, LOC103323548,
LOC103323551, LOC103323561, LOC103323562, LOC103323565, LOC103323568, LOC103323578, LOC103323579, LOC103323586, LOC103323592, LOC103323594, LOC103323598, LOC103323599, LOC103323602, LOC103323604, LOC103323606, LOC103323607, LOC103323608, LOC103323613, LOC103323616, LOC103323619, LOC103323625, LOC103323629, LOC103323641, LOC103323643, LOC103323644,
LOC103323650, LOC103323657, LOC103323660, LOC103323674, LOC103323681, LOC103323682, LOC103323689, LOC103323690, LOC103323698, LOC103323699, LOC103323700, LOC103323703, LOC103323704, LOC103323711, LOC103323715, LOC103323725, LOC103323726, LOC103323732, LOC103323745, LOC103323760, LOC103323762, LOC103323766, LOC103323777, LOC103323781, LOC103323783,
LOC103323786, LOC103323795, LOC103323808, LOC103323815, LOC103323817, LOC103323819, LOC103323820, LOC103323835, LOC103323841, LOC103323842, LOC103323856, LOC103323860, LOC103323868, LOC103323874, LOC103323886, LOC103323891, LOC103323912, LOC103323913, LOC103323914, LOC103323916, LOC103323923, LOC103323925, LOC103323927, LOC103323935, LOC103323939,
LOC103323944, LOC103323945, LOC103323953, LOC103323954, LOC103323958, LOC103323959, LOC103323966, LOC103323971, LOC103323983, LOC103324000, LOC103324003, LOC103324004, LOC103324008, LOC103324009, LOC103324015, LOC103324016, LOC103324018, LOC103324021, LOC103324023, LOC103324026, LOC103324037, LOC103324041, LOC103324046, LOC103324054, LOC103324058,
LOC103324077, LOC103324081, LOC103324082, LOC103324084, LOC103324095, LOC103324104, LOC103324120, LOC103324121, LOC103324128, LOC103324134, LOC103324141, LOC103324148, LOC103324150, LOC103324151, LOC103324152, LOC103324156, LOC103324157, LOC103324159, LOC103324163, LOC103324166, LOC103324181, LOC103324184, LOC103324185, LOC103324190, LOC103324204,
LOC103324215, LOC103324216, LOC103324217, LOC103324218, LOC103324221, LOC103324226, LOC103324230, LOC103324235, LOC103324238, LOC103324242, LOC103324243, LOC103324245, LOC103324247, LOC103324251, LOC103324254, LOC103324258, LOC103324259, LOC103324260, LOC103324261, LOC103324262, LOC103324263, LOC103324270, LOC103324272, LOC103324274, LOC103324278,
LOC103324280, LOC103324293, LOC103324301, LOC103324312, LOC103324313, LOC103324316, LOC103324318, LOC103324319, LOC103324320, LOC103324325, LOC103324333, LOC103324334, LOC103324338, LOC103324341, LOC103324352, LOC103324358, LOC103324359, LOC103324360, LOC103324363, LOC103324364, LOC103324366, LOC103324368, LOC103324369, LOC103324375, LOC103324376,
LOC103324379, LOC103324380, LOC103324384, LOC103324391, LOC103324392, LOC103324394, LOC103324395, LOC103324397, LOC103324398, LOC103324404, LOC103324405, LOC103324412, LOC103324415, LOC103324422, LOC103324427, LOC103324429, LOC103324430, LOC103324438, LOC103324440, LOC103324446, LOC103324449, LOC103324451, LOC103324452, LOC103324454, LOC103324456,
LOC103324459, LOC103324465, LOC103324470, LOC103324472, LOC103324481, LOC103324482, LOC103324484, LOC103324492, LOC103324498, LOC103324500, LOC103324507, LOC103324508, LOC103324510, LOC103324511, LOC103324512, LOC103324514, LOC103324515, LOC103324519, LOC103324523, LOC103324526, LOC103324530, LOC103324532, LOC103324541, LOC103324546, LOC103324547,
LOC103324550, LOC103324552, LOC103324553, LOC103324568, LOC103324569, LOC103324573, LOC103324582, LOC103324592, LOC103324593, LOC103324594, LOC103324595, LOC103324597, LOC103324601, LOC103324605, LOC103324608, LOC103324626, LOC103324631, LOC103324632, LOC103324633, LOC103324639, LOC103324640, LOC103324641, LOC103324643, LOC103324648, LOC103324653,
LOC103324656, LOC103324657, LOC103324660, LOC103324663, LOC103324666, LOC103324676, LOC103324677, LOC103324680, LOC103324697, LOC103324712, LOC103324713, LOC103324716, LOC103324721, LOC103324723, LOC103324735, LOC103324737, LOC103324741, LOC103324747, LOC103324757, LOC103324761, LOC103324768, LOC103324780, LOC103324781, LOC103324787, LOC103324788,
LOC103324790, LOC103324800, LOC103324805, LOC103324808, LOC103324810, LOC103324811, LOC103324817, LOC103324826, LOC103324827, LOC103324828, LOC103324839, LOC103324843, LOC103324851, LOC103324861, LOC103324866, LOC103324869, LOC103324870, LOC103324872, LOC103324875, LOC103324878, LOC103324879, LOC103324891, LOC103324895, LOC103324901, LOC103324903,
LOC103324904, LOC103324913, LOC103324915, LOC103324920, LOC103324925, LOC103324927, LOC103324928, LOC103324934, LOC103324959, LOC103324960, LOC103324971, LOC103324975, LOC103324981, LOC103324987, LOC103324990, LOC103325001, LOC103325013, LOC103325018, LOC103325019, LOC103325024, LOC103325027, LOC103325037, LOC103325040, LOC103325056, LOC103325061,
LOC103325073, LOC103325091, LOC103325094, LOC103325096, LOC103325099, LOC103325100, LOC103325102, LOC103325107, LOC103325109, LOC103325111, LOC103325112, LOC103325114, LOC103325118, LOC103325122, LOC103325131, LOC103325132, LOC103325140, LOC103325147, LOC103325148, LOC103325149, LOC103325150, LOC103325155, LOC103325160, LOC103325161, LOC103325164,
LOC103325169, LOC103325171, LOC103325183, LOC103325184, LOC103325186, LOC103325192, LOC103325198, LOC103325206, LOC103325213, LOC103325214, LOC103325227, LOC103325235, LOC103325237, LOC103325240, LOC103325241, LOC103325242, LOC103325245, LOC103325260, LOC103325271, LOC103325279, LOC103325302, LOC103325311, LOC103325313, LOC103325314, LOC103325319,
LOC103325323, LOC103325324, LOC103325342, LOC103325346, LOC103325351, LOC103325355, LOC103325357, LOC103325373, LOC103325374, LOC103325380, LOC103325385, LOC103325389, LOC103325390, LOC103325394, LOC103325395, LOC103325397, LOC103325403, LOC103325406, LOC103325417, LOC103325437, LOC103325441, LOC103325443, LOC103325445, LOC103325456, LOC103325457,
LOC103325462, LOC103325472, LOC103325474, LOC103325488, LOC103325492, LOC103325493, LOC103325496, LOC103325500, LOC103325503, LOC103325519, LOC103325523, LOC103325527, LOC103325534, LOC103325535, LOC103325536, LOC103325539, LOC103325540, LOC103325543, LOC103325544, LOC103325546, LOC103325549, LOC103325551, LOC103325552, LOC103325553, LOC103325555,
LOC103325556, LOC103325559, LOC103325560, LOC103325561, LOC103325565, LOC103325576, LOC103325578, LOC103325580, LOC103325583, LOC103325585, LOC103325587, LOC103325589, LOC103325596, LOC103325600, LOC103325601, LOC103325615, LOC103325618, LOC103325648, LOC103325667, LOC103325672, LOC103325674, LOC103325675, LOC103325676, LOC103325690, LOC103325696,
LOC103325697, LOC103325699, LOC103325703, LOC103325704, LOC103325707, LOC103325712, LOC103325714, LOC103325718, LOC103325719, LOC103325720, LOC103325723, LOC103325732, LOC103325734, LOC103325735, LOC103325741, LOC103325743, LOC103325752, LOC103325754, LOC103325774, LOC103325777, LOC103325783, LOC103325797, LOC103325798, LOC103325809, LOC103325811,
LOC103325814, LOC103325817, LOC103325827, LOC103325828, LOC103325831, LOC103325842, LOC103325848, LOC103325856, LOC103325857, LOC103325861, LOC103325863, LOC103325864, LOC103325866, LOC103325869, LOC103325898, LOC103325914, LOC103325938, LOC103325940, LOC103325943, LOC103325945, LOC103325948, LOC103325952, LOC103325961, LOC103325964, LOC103325973,
LOC103325977, LOC103325978, LOC103325979, LOC103325990, LOC103325995, LOC103326001, LOC103326005, LOC103326017, LOC103326018, LOC103326023, LOC103326024, LOC103326030, LOC103326036, LOC103326040, LOC103326044, LOC103326053, LOC103326054, LOC103326055, LOC103326060, LOC103326064, LOC103326066, LOC103326069, LOC103326076, LOC103326078, LOC103326081,
LOC103326082, LOC103326083, LOC103326085, LOC103326086, LOC103326087, LOC103326088, LOC103326090, LOC103326092, LOC103326102, LOC103326113, LOC103326116, LOC103326120, LOC103326125, LOC103326143, LOC103326144, LOC103326145, LOC103326146, LOC103326147, LOC103326152, LOC103326153, LOC103326157, LOC103326164, LOC103326169, LOC103326171, LOC103326173,
LOC103326174, LOC103326178, LOC103326190, LOC103326191, LOC103326193, LOC103326198, LOC103326217, LOC103326222, LOC103326223, LOC103326227, LOC103326229, LOC103326232, LOC103326236, LOC103326237, LOC103326243, LOC103326245, LOC103326246, LOC103326250, LOC103326253, LOC103326255, LOC103326263, LOC103326264, LOC103326265, LOC103326266, LOC103326267,
LOC103326276, LOC103326279, LOC103326289, LOC103326296, LOC103326300, LOC103326301, LOC103326310, LOC103326311, LOC103326315, LOC103326321, LOC103326322, LOC103326332, LOC103326344, LOC103326349, LOC103326358, LOC103326384, LOC103326386, LOC103326387, LOC103326389, LOC103326392, LOC103326398, LOC103326415, LOC103326418, LOC103326420, LOC103326427,
LOC103326430, LOC103326435, LOC103326436, LOC103326437, LOC103326441, LOC103326445, LOC103326451, LOC103326458, LOC103326461, LOC103326462, LOC103326465, LOC103326467, LOC103326469, LOC103326477, LOC103326479, LOC103326482, LOC103326484, LOC103326490, LOC103326491, LOC103326500, LOC103326501, LOC103326505, LOC103326509, LOC103326511, LOC103326515,
LOC103326516, LOC103326520, LOC103326530, LOC103326533, LOC103326537, LOC103326538, LOC103326539, LOC103326540, LOC103326544, LOC103326554, LOC103326559, LOC103326560, LOC103326572, LOC103326575, LOC103326578, LOC103326597, LOC103326599, LOC103326607, LOC103326610, LOC103326611, LOC103326618, LOC103326625, LOC103326629, LOC103326630, LOC103326631,
LOC103326634, LOC103326645, LOC103326647, LOC103326664, LOC103326672, LOC103326674, LOC103326675, LOC103326680, LOC103326683, LOC103326685, LOC103326686, LOC103326691, LOC103326694, LOC103326695, LOC103326697, LOC103326704, LOC103326709, LOC103326712, LOC103326725, LOC103326730, LOC103326733, LOC103326737, LOC103326745, LOC103326747, LOC103326752,
LOC103326753, LOC103326754, LOC103326764, LOC103326770, LOC103326771, LOC103326776, LOC103326782, LOC103326788, LOC103326791, LOC103326793, LOC103326796, LOC103326802, LOC103326805, LOC103326811, LOC103326818, LOC103326828, LOC103326830, LOC103326832, LOC103326835, LOC103326838, LOC103326842, LOC103326852, LOC103326858, LOC103326866, LOC103326867,
LOC103326882, LOC103326892, LOC103326894, LOC103326895, LOC103326897, LOC103326900, LOC103326901, LOC103326904, LOC103326905, LOC103326920, LOC103326925, LOC103326930, LOC103326934, LOC103326935, LOC103326936, LOC103326939, LOC103326942, LOC103326950, LOC103326952, LOC103326958, LOC103326959, LOC103326962, LOC103326966, LOC103326971, LOC103326973,
LOC103326975, LOC103326982, LOC103326985, LOC103326992, LOC103326993, LOC103326994, LOC103326995, LOC103326998, LOC103326999, LOC103327001, LOC103327004, LOC103327023, LOC103327029, LOC103327033, LOC103327034, LOC103327038, LOC103327050, LOC103327055, LOC103327056, LOC103327062, LOC103327073, LOC103327075, LOC103327078, LOC103327082, LOC103327083,
LOC103327085, LOC103327095, LOC103327097, LOC103327099, LOC103327102, LOC103327108, LOC103327110, LOC103327112, LOC103327114, LOC103327118, LOC103327122, LOC103327124, LOC103327126, LOC103327129, LOC103327144, LOC103327154, LOC103327156, LOC103327166, LOC103327175, LOC103327177, LOC103327181, LOC103327182, LOC103327195, LOC103327197, LOC103327209,
LOC103327210, LOC103327217, LOC103327219, LOC103327243, LOC103327244, LOC103327249, LOC103327250, LOC103327251, LOC103327255, LOC103327264, LOC103327266, LOC103327269, LOC103327271, LOC103327272, LOC103327274, LOC103327280, LOC103327281, LOC103327285, LOC103327289, LOC103327291, LOC103327294, LOC103327295, LOC103327315, LOC103327320, LOC103327325,
LOC103327326, LOC103327332, LOC103327333, LOC103327335, LOC103327341, LOC103327343, LOC103327344, LOC103327348, LOC103327349, LOC103327352, LOC103327358, LOC103327363, LOC103327369, LOC103327377, LOC103327390, LOC103327391, LOC103327396, LOC103327399, LOC103327406, LOC103327408, LOC103327412, LOC103327416, LOC103327423, LOC103327431, LOC103327432,
LOC103327444, LOC103327451, LOC103327469, LOC103327497, LOC103327511, LOC103327515, LOC103327523, LOC103327528, LOC103327535, LOC103327536, LOC103327538, LOC103327544, LOC103327546, LOC103327547, LOC103327551, LOC103327553, LOC103327554, LOC103327555, LOC103327556, LOC103327557, LOC103327560, LOC103327563, LOC103327579, LOC103327585, LOC103327586

Regulon: LOC103321409 targets
Product: DELLA protein GAIP-B
